Tricarboxylic acid cycle in Pinus massoniana

Class: Carbohydrate metabolism. Proteins placed by automatic annotation (unreviewed entries).

Sub-pathway: fumarate from succinate (eukaryal route)
Step 1 of 1: succinate dehydrogenase (EC 1.3.5.1). Genes: SDH (A0A0A7M870)
  a quinone + succinate = fumarate + a quinol [RHEA:40523]
